AGORA2 Lachnospiraceae nov ERR1204066: Phenylalanine metabolism
Organism: Lachnospiraceae nov ERR1204066
9 reactions and 11 genes.
Reactions are grouped by the subsystem they have in other AGORA2 strains.

- D-Erythrose 4-phosphate + H2O + Phosphoenolpyruvate -> 2-Dehydro-3-deoxy-D-arabino-heptonate 7-phosphate + phosphate in the cytoplasm. 3-deoxy-D-arabino-heptulosonate 7-phosphate synthetase (EC 4.1.2.15), encoded by unknown genes and ERR1204066.contigs.RAST.CDS.1989.
- 2-Dehydro-3-deoxy-D-arabino-heptonate 7-phosphate -> 3-Dehydroquinate + phosphate in the cytoplasm. 3-dehydroquinate synthase (EC 4.2.3.4), encoded by ERR1204066.contigs.RAST.CDS.1892.
- L-Arogenate + Oxaloacetate <-> L-aspartate + Prephenate in the cytoplasm. L-arogenate:2-oxoglutarate aminotransferase (EC 2.6.1.57), encoded by ERR1204066.contigs.RAST.CDS.2598.
- H+ + Prephenate -> CO2 + H2O + keto-phenylpyruvate in the cytoplasm. prephenate dehydratase (EC 4.2.1.51), encoded by ERR1204066.contigs.RAST.CDS.112.
- 2-Oxoglutarate + L-phenylalanine <-> L-glutamate + keto-phenylpyruvate in the cytoplasm. Phenylalanine Transaminase (EC 2.6.1.1, 2.6.1.42, 2.6.1.5, 2.6.1.57, 2.6.1.58, 2.6.1.9), encoded by ERR1204066.contigs.RAST.CDS.2598 or ((ERR1204066.contigs.RAST.CDS.1355 or ERR1204066.contigs.RAST.CDS.178) and unknown gene).
- 3-Dehydroshikimate + H+ + NADPH <-> NADP+ + Shikimate in the cytoplasm. shikimate dehydrogenase (EC 1.1.1.25), encoded by ERR1204066.contigs.RAST.CDS.894.
- ATP + Shikimate -> ADP + H+ + Shikimate 5-phosphate in the cytoplasm. shikimate kinase (EC 2.7.1.71), encoded by ERR1204066.contigs.RAST.CDS.893 or ERR1204066.contigs.RAST.CDS.1034.
- Phosphoenolpyruvate + Shikimate 5-phosphate <-> 5-O-(1-Carboxyvinyl)-3-phosphoshikimate + phosphate in the cytoplasm. 3-phosphoshikimate 1-carboxyvinyltransferase (EC 2.5.1.19), encoded by ERR1204066.contigs.RAST.CDS.1861.
- 5-O-(1-Carboxyvinyl)-3-phosphoshikimate -> chorismate + phosphate in the cytoplasm. chorismate synthase (EC 4.2.3.5), encoded by ERR1204066.contigs.RAST.CDS.1246.